Organism: Rattus norvegicus (translated from human by orthology)

Regulation collected from pathway and interaction resources:
Binding partners, no direction known: A0A8I6GLQ3 [HINT, HuRI, IntAct; PMID 25910212, 25416956, 27107012, 32296183]; Bex1 [HuRI, IntAct; PMID 25416956, 32296183]; Bex2 [HuRI, IntAct; PMID 25416956, 32296183]; Fam110a [HuRI, IntAct; PMID 25416956, 32296183]; Mbd3 [HINT, HuRI; PMID 34692086]; Mdm4 [HuRI, IntAct, Lit-BM-17; PMID 22493164, 27107012, 32296183]; [this gene product] [HuRI, IntAct; PMID 22493164, 25416956, 32296183]; Polr1c [HuRI, IntAct; PMID 27107012, 32296183]; Psma1 [HuRI, IntAct; PMID 25416956, 32296183]; Tchp [HuRI, IntAct; PMID 25416956, 31515488, 32296183]; Tle5 [HuRI, IntAct; PMID 27107012, 32296183]; Tmod4 [HuRI, IntAct; PMID 25416956, 32296183]; Ube2d1 [HINT, IntAct, SPIKE; PMID 33744966, 34692086, 19549727, 25416956]; Zfp688 [HINT, HuRI; PMID 26871637]

Target: Mkrn3
Identifier: D3ZY41